Gut microbiome atlas model msp_0758: genome-scale metabolic model of unclassified Lachnospiraceae (metagenomic species pangenome msp_0758)
An automatically built model of a metagenomic species pangenome from the Human Gut Microbiome Atlas. It has no gene rules.

The model has 1384 reactions, 1366 metabolites and 0 genes. Metabolites by compartment: cytosol 1222, boundary 143, extracellularC 1.
The model file names no subsystems; reactions are grouped by the subsystem or pathway that their identifiers have in BiGG, VMH, KEGG or MetaCyc, so a group may be only a fragment of its pathway.

Subsystems (reactions, genes):
- Reactions with no subsystem: 360, 0
- Transport: 154, 0
- Exchange and demand reactions: 133, 0
- Purine metabolism: 48, 0
- Pyrimidine metabolism: 40, 0
- Fatty acid biosynthesis: 39, 0
- Cysteine and methionine metabolism: 32, 0
- Porphyrin and chlorophyll metabolism: 31, 0
- Arginine and proline metabolism: 21, 0
- Glycolysis / Gluconeogenesis: 19, 0
- Aminoacyl-tRNA biosynthesis: 18, 0
- Galactose metabolism: 17, 0
- Phenylalanine, tyrosine and tryptophan biosynthesis: 17, 0
- Terpenoid backbone biosynthesis: 16, 0
- Alanine, aspartate and glutamate metabolism: 15, 0
- Glycine, serine and threonine metabolism: 15, 0
- Nicotinate and nicotinamide metabolism: 14, 0
- Lysine biosynthesis: 14, 0
- Glycerolipid metabolism: 14, 0
- One carbon pool by folate: 14, 0
- Pantothenate and CoA biosynthesis: 13, 0
- Fatty Acid Degradation: 12, 0
- Riboflavin metabolism: 11, 0
- Thiamine metabolism: 11, 0
- Histidine metabolism: 11, 0
- Amino sugar and nucleotide sugar metabolism: 10, 0
- Pyruvate metabolism: 10, 0
- Glyoxylate and dicarboxylate metabolism: 10, 0
- Propanoate metabolism: 10, 0
- Pentose phosphate pathway: 10, 0
- Starch and sucrose metabolism: 9, 0
- Citrate cycle (TCA cycle): 9, 0
- Folate biosynthesis: 9, 0
- Glycerophospholipid metabolism: 9, 0
- Pentose and glucuronate interconversions: 8, 0
- Fructose and mannose metabolism: 8, 0
- Valine, leucine and isoleucine degradation: 8, 0
- Butanoate metabolism: 8, 0
- Primary bile acid biosynthesis: 8, 0
- Peptidoglycan biosynthesis: 8, 0
- Methane metabolism: 7, 0
- Benzoate degradation: 7, 0
- Streptomycin biosynthesis: 6, 0
- Ubiquinone and other terpenoid-quinone biosynthesis: 6, 0
- beta-Alanine metabolism: 6, 0
- Valine, leucine and isoleucine biosynthesis: 6, 0
- alpha-Linolenic acid metabolism: 6, 0
- Nitrogen metabolism: 5, 0
- Vitamin B6 metabolism: 5, 0
- Phenylalanine metabolism: 5, 0
- Selenocompound metabolism: 5, 0
- Chloroalkane and chloroalkene degradation: 5, 0
- Drug metabolism - other enzymes: 5, 0
- Glutathione metabolism: 4, 0
- Sphingolipid metabolism: 4, 0
- Ascorbate and aldarate metabolism: 4, 0
- D-Glutamine and D-glutamate metabolism: 3, 0
- Lysine degradation: 3, 0
- Sulfur metabolism: 3, 0
- Taurine and hypotaurine metabolism: 2, 0
- D-Alanine metabolism: 2, 0
- Synthesis and degradation of ketone bodies: 2, 0
- Carbon fixation in photosynthetic organisms: 2, 0
- Inositol phosphate metabolism: 2, 0
- Tyrosine metabolism: 2, 0
- L-idonate degradation: 2, 0
- Tryptophan metabolism: 2, 0
- Butirosin and neomycin biosynthesis: 2, 0
- Naphthalene degradation: 2, 0
- adenosylcobalamin biosynthesis II (aerobic): 2, 0
- Lipoic acid metabolism: 2, 0
- superpathway of fatty acid biosynthesis II (plant): 2, 0
- (aminomethyl)phosphonate degradation: 1, 0
- pyruvate fermentation to acetate and lactate I: 1, 0
- superoxide radicals degradation: 1, 0
- superpathway of chorismate metabolism: 1, 0
- S-methyl-5-thio-alpha-D-ribose 1-phosphate degradation II: 1, 0
- Fatty acid elongation: 1, 0
- Toluene degradation: 1, 0
- 4-hydroxyphenylacetate degradation: 1, 0
- sedoheptulose bisphosphate bypass: 1, 0
- L-lysine biosynthesis I: 1, 0
- Aminobenzoate degradation: 1, 0
- methylglyoxal degradation VI: 1, 0
- superpathway of seleno-compound metabolism: 1, 0
- D-Arginine and D-ornithine metabolism: 1, 0
- enterobacterial common antigen biosynthesis: 1, 0
- lactose degradation II: 1, 0
- Chlorocyclohexane and chlorobenzene degradation: 1, 0
- Styrene degradation: 1, 0
- acetyl-CoA fermentation to butanoate II: 1, 0
- Lipopolysaccharide biosynthesis: 1, 0
- Limonene and pinene degradation: 1, 0
- Phenylpropanoid biosynthesis: 1, 0
- Biosynthesis of ansamycins: 1, 0
- Caprolactam degradation: 1, 0
- S-adenosyl-L-methionine cycle I: 1, 0
- Ether lipid metabolism: 1, 0
- Glycosphingolipid biosynthesis - ganglio series: 1, 0
- Penicillin and cephalosporin biosynthesis: 1, 0
- UREA CYCLE: 1, 0
- vancomycin resistance I: 1, 0
- Biosynthesis of unsaturated fatty acids: 1, 0
- superpathway of cytosolic glycolysis (plants), pyruvate dehydrogenase and TCA cycle: 1, 0
- superpathway of branched chain amino acid biosynthesis: 1, 0
- spermine and spermidine degradation I: 1, 0
- superpathway of phospholipid biosynthesis I (bacteria): 1, 0
- fructoselysine and psicoselysine degradation: 1, 0
- sulfide oxidation III (persulfide dioxygenase): 1, 0
- ketogluconate metabolism: 1, 0
- ATP biosynthesis: 1, 0
- L-leucine degradation I: 1, 0

Biomass reaction Biomass_Bacteria: 54.613 H2O + 59.98 ATP + 0.001787 NAD + 4.5e-05 NADH + 0.000335 NADPH + 0.000112 NADP + 0.000168 CoA + 0.01128 NH3 + 0.000223 FAD + 0.000223 Pyridoxal phosphate + 0.000223 S-Adenosyl-L-methionine + 0.000279 Acetyl-CoA + 0.2557 L-Glutamate + 0.000223 Heme + 0.003008 Mn2+ + 0.5953 Glycine + 0.003008 Zn2+ + 0.4991 L-Alanine + 0.2091 GTP + 0.3334 L-Lysine + 0.2342 L-Aspartate + 0.000223 GSH + 0.00376 Sulfate + 0.2874 L-Arginine + 0.1298 CTP + 0.2557 L-Glutamine + 0.2097 L-Serine + 0.000223 TPP + 0.003008 Cu2+ + 0.1493 L-Methionine + 0.1401 UTP + 0.004512 Ca2+ + 0.05523 L-Tryptophan + 0.18 L-Phenylalanine + 0.134 L-Tyrosine + 3.1e-05 Malonyl-CoA + 9.8e-05 Succinyl-CoA + 0.08899 L-Cysteine + 0.000223 Tetrahydrofolate + 0.004512 Cl- + 0.4378 L-Leucine + 0.02481 dATP + 0.03327 Putrescine + 0.0921 L-Histidine + 0.000223 5-10-Methylenetetrahydrofolate + 0.2148 L-Proline + 0.2342 L-Asparagine + 0.003008 Co2+ + 0.4119 L-Valine + 0.2465 L-Threonine + 0.000223 10-Formyltetrahydrofolate + 0.000223 Chorismate + 0.000223 Riboflavin + 0.02561 dGTP + 0.007519 Mg + 0.006744 Spermidine + 0.2823 L-Isoleucine + 0.000223 5-Methyltetrahydrofolate + 0.02561 dCTP + 0.02481 TTP + 0.000223 Siroheme + 5.5e-05 Bactoprenyl diphosphate + 0.006767 Fe2+ + 0.006767 fe3 + 0.001345 two linked disacharide tripeptide murein units (uncrosslinked, middle of chain) + 0.000605 two disacharide linked murein units, tripeptide crosslinked tetrapeptide (A2pm->D-ala) (middle of chain) + 0.005381 two linked disacharide tetrapeptide murein units (uncrosslinked, middle of chain) + 0.005448 two disacharide linked murein units, tetrapeptide corsslinked tetrapeptide (A2pm->D-ala) (middle of chain) + 0.000673 three disacharide linked murein units (tetrapeptide crosslinked tetrapeptide (A2pm->D-ala) & tetrapeptide corsslinked tetrapeptide (A2pm->D-ala)) (middle of chain) => 59.81 ADP + 58.8062 Phosphate + 0.7498 PPi + 59.81 H+ + Biomass